One subsystem of Path2Models BMID000000141102, a genome-scale metabolic model of Pelotomaculum thermopropionicum (strain DSM 13744 / JCM 10971 / SI): 9 reactions and 7 genes.
The model assigns no subsystems; reactions are grouped by the KEGG pathway of their KEGG reaction, so a group may be only a fragment of its pathway. Arrows are two-way because the pipeline did not curate directions.

1. Biotinyl-5'-AMP:apo-[carboxylase] ligase (AMP-forming), EC 6.3.4.10, 6.3.4.11, 6.3.4.15, 6.3.4.9
   H(+) + AMP + Holo-[carboxylase] <-> biotinyl-5'-AMP + Apo-[carboxylase]  (intracellular)
   Genes: PTH_0255

2. biotin:CoA ligase (AMP-forming), EC 6.2.1.11, 6.3.4.10, 6.3.4.11, 6.3.4.15, 6.3.4.9
   H(+) + ATP + biotin <-> diphosphate(3-) + biotinyl-5'-AMP  (intracellular)
   Genes: PTH_0255

3. dethiobiotin:sulfur sulfurtransferase, EC 2.8.1.6
   2 H(+) + dethiobiotin(1-) + 2 S-adenosyl-L-methionine + 2 e(-) + a sulfur acceptor <-> biotin + 2 5'-deoxyadenosine + 2 L-methionine zwitterion  (intracellular)
   Genes: PTH_0249 or PTH_0521 or PTH_0983

4. 3-hydroxyglutaryl-[acp]-methyl-ester:NADP+ oxidoreductase, EC 1.1.1.100
   H(+) + NADPH + 3-Ketoglutaryl-[acp] methyl ester <-> NADP(+) + 3-Hydroxyglutaryl-[acp] methyl ester  (intracellular)
   Genes: PTH_1742

5. 3-hydroxyglutaryl-[acp]-methyl-ester hydro-lyase, EC 4.2.1.59
   H2O + Enoylglutaryl-[acp] methyl ester <-> 3-Hydroxyglutaryl-[acp] methyl ester  (intracellular)
   Genes: PTH_2770

6. 3-hydroxypimeloyl-[acp]-methyl-ester:NADP+ oxidoreductase, EC 1.1.1.100
   H(+) + NADPH + 3-Ketopimeloyl-[acp] methyl ester <-> NADP(+) + 3-Hydroxypimeloyl-[acp] methyl ester  (intracellular)
   Genes: PTH_1742

7. 3-hydroxypimeloyl-[acp]-methyl-ester hydro-lyase, EC 4.2.1.59
   H2O + Enoylpimeloyl-[acp] methyl ester <-> 3-Hydroxypimeloyl-[acp] methyl ester  (intracellular)
   Genes: PTH_2770

8. glutaryl-[acp]-methyl-ester:malonyl-[acyl-carrier protein] C-acyltransferase (decarboxylating), EC 2.3.1.179, 2.3.1.41
   CO(2) + holo-[acyl-carrier protein] + 3-Ketopimeloyl-[acp] methyl ester <-> carboxyacetyl-[acyl-carrier protein] + Glutaryl-[acp] methyl ester  (intracellular)
   Genes: PTH_1739

9. malonyl-[acyl-carrier protein]-methyl-ester:malonyl-[acyl-carrier protein] C-acyltransferase, EC 2.3.1.179, 2.3.1.41
   CO(2) + holo-[acyl-carrier protein] + 3-Ketoglutaryl-[acp] methyl ester <-> carboxyacetyl-[acyl-carrier protein] + Malonyl-[acp] methyl ester  (intracellular)
   Genes: PTH_1739

Genes: PTH_0255, PTH_0249, PTH_0521, PTH_0983, PTH_1742, PTH_2770, PTH_1739

Subsystem: Biotin metabolism